Cell wall organisation > cutin and suberin > alkyl-hydrocinnamate biosynthesis
Setaria viridis, MapMan bin assignment (PLAZA 5.0)

Identifier: 21.9.2
Parent bin: Cell wall organisation > cutin and suberin
Child terms with annotated genes: Cell wall organisation > cutin and suberin > alkyl-hydrocinnamate biosynthesis > feruroyl-coenzyme A transferase (3)

Cell wall organisation > cutin and suberin > alkyl-hydrocinnamate biosynthesis > feruroyl-coenzyme A transferase (3):
LOC117833829 LOC117840361 LOC117857117
